Pseudomonas syringae CFBP 2116
==============================

Carbohydrate-active enzymes of this genome, by CAZy family (locus or protein name [GenBank protein]).
Taxonomy ID: 317
Lineage: cellular organisms; Bacteria; Pseudomonadati; Pseudomonadota; Gammaproteobacteria; Pseudomonadales; Pseudomonadaceae; Pseudomonas; group; Pseudomonas syringae group genomosp. 1; Pseudomonas syringae
Glycoside Hydrolases (GH) in 52 proteins; GlycosylTransferases (GT) in 45 proteins; Polysaccharide Lyases (PL) in 8 proteins; Carbohydrate Esterases (CE) in 2 proteins; Auxiliary Activitys (AA) in 1 proteins; Carbohydrate-Binding Modules (CBM) in 8 proteins

GH1 (1): PSCFBP2116_02945 [SPD82459.1]
GH3 (4): PSCFBP2116_04393 (BglX) [SPD83888.1]; PSCFBP2116_03548 (NagZ) [SPD83052.1]; PSCFBP2116_01897 [SPD81419.1]; PSCFBP2116_03263 [SPD82774.1]
GH5 (1): PSCFBP2116_04997 [SPD84481.1]
GH8 (1): PSCFBP2116_01049 (BcsZ) [SPD80587.1]
GH10 (1): PSCFBP2116_04894 [SPD84387.1]
GH13 (4): PSCFBP2116_03004 [SPD82518.1]; PSCFBP2116_03221 [SPD82732.1]; PSCFBP2116_02786 (GlgE) [SPD82300.1]; PSCFBP2116_02787 [SPD82301.1]
GH15 (2): PSCFBP2116_03212 [SPD82723.1]; PSCFBP2116_02515 [SPD82031.1]
GH18+CBM12 (1): PSCFBP2116_05159 [SPD84642.1]
GH19 (4): PSCFBP2116_02090 [SPD81611.1]; PSCFBP2116_04980 [SPD84464.1]; PSCFBP2116_03041 (fragment) [SPD82554.1]; PSCFBP2116_03040 (fragment) [SPD82553.1]
GH23 (4): PSCFBP2116_02235 [SPD81752.1]; PSCFBP2116_03562 [SPD83066.1]; PSCFBP2116_01414 [SPD80950.1]; PSCFBP2116_01495 (MltF) [SPD81030.1]
GH23+CBM50+CBM50+CBM50 (1): PSCFBP2116_01874 [SPD81396.1]
GH25 (1): PSCFBP2116_03868 [SPD83372.1]
GH28 (2): PSCFBP2116_03856 (Pgla2) [SPD83360.1]; PSCFBP2116_01700 (Pgla1) [SPD81231.1]
GH32 (1): PSCFBP2116_05521 (SacA) [SPD84996.1]
GH33 (2): PSCFBP2116_03811 [SPD83315.1]; PSCFBP2116_03802 [SPD83306.1]
GH39 (1): PSCFBP2116_03573 [SPD83077.1]
GH68 (3): PSCFBP2116_03870 (Lsc3) [SPD83374.1]; PSCFBP2116_02281 (Lsc2) (fragment) [SPD81798.1]; PSCFBP2116_00871 (Lsc1) [SPD80415.1]
GH73 (1): PSCFBP2116_03761 (FlgJ) [SPD83265.1]
GH77 (1): PSCFBP2116_03220 [SPD82731.1]
GH102 (1): PSCFBP2116_01045 [SPD80583.1]
GH103 (2): PSCFBP2116_04764 (MltB) [SPD84257.1]; PSCFBP2116_04758 [SPD84251.1]
GH128 (1): PSCFBP2116_03260 [SPD82771.1]
GH186 (3): PSCFBP2116_05488 (OpgD) [SPD84963.1]; PSCFBP2116_00463 (OpgG) [SPD80018.1]; PSCFBP2116_02098 (Opgd2) [SPD81619.1]
GHnc (6): PSCFBP2116_P400097 [SPE17308.1]; PSCFBP2116_01688 [SPD81219.1]; PSCFBP2116_P300028 [SPE17135.1]; PSCFBP2116_00866 [SPD80410.1]; PSCFBP2116_01813 [SPD81341.1]; PSCFBP2116_04763 (RlpA) [SPD84256.1]
GT2 (11): PSCFBP2116_05512 [SPD84987.1]; PSCFBP2116_02335 (RfbN) [SPD81852.1]; PSCFBP2116_03757 [SPD83261.1]; PSCFBP2116_03487 [SPD82991.1]; PSCFBP2116_03491 [SPD82995.1]; PSCFBP2116_01260 (Alg8) [SPD80796.1]; PSCFBP2116_01355 [SPD80891.1]; PSCFBP2116_01047 (BcsA) [SPD80585.1]; PSCFBP2116_01117 [SPD80654.1]; PSCFBP2116_00525 [SPD80080.1]; PSCFBP2116_00464 (OpgH) [SPD80019.1]
GT2+GT2 (1): PSCFBP2116_03758 [SPD83262.1]
GT2+GT2+GTnc (1): PSCFBP2116_03785 [SPD83289.1]
GT4 (13): PSCFBP2116_03574 [SPD83078.1]; PSCFBP2116_03494 [SPD82998.1]; PSCFBP2116_02947 [SPD82461.1]; PSCFBP2116_03493 [SPD82997.1]; PSCFBP2116_03572 [SPD83076.1]; PSCFBP2116_03575 [SPD83079.1]; PSCFBP2116_04014 [SPD83510.1]; PSCFBP2116_03492 [SPD82996.1]; PSCFBP2116_01125 [SPD80662.1]; PSCFBP2116_01200 [SPD80736.1]; PSCFBP2116_00615 (RfaG) [SPD80170.1]; PSCFBP2116_00623 [SPD80178.1]; PSCFBP2116_01108 [SPD80645.1]
GT4+GT4 (1): PSCFBP2116_01114 [SPD80651.1]
GT5 (1): PSCFBP2116_03218 (GlgA) [SPD82729.1]
GT9 (2): PSCFBP2116_00614 (RfaC) [SPD80169.1]; PSCFBP2116_00613 (RfaF) [SPD80168.1]
GT19 (1): PSCFBP2116_01583 (LpxB) [SPD81118.1]
GT28 (1): PSCFBP2116_04497 (MurG) [SPD83992.1]
GT30 (1): PSCFBP2116_00636 (WaaA) [SPD80191.1]
GT35 (1): PSCFBP2116_00460 (GlgP) [SPD80015.1]
GT51 (4): PSCFBP2116_04788 (PbpC) [SPD84281.1]; PSCFBP2116_05129 (MtgA) [SPD84612.1]; PSCFBP2116_00997 (MrcB) [SPD80540.1]; PSCFBP2116_00492 (MrcA) [SPD80047.1]
GT73 (1): PSCFBP2116_02794 [SPD82308.1]
GT104 (1): PSCFBP2116_04021 [SPD83517.1]
GT119 (2): PSCFBP2116_04498 (FtsW) [SPD83993.1]; PSCFBP2116_04765 (MrdB) [SPD84258.1]
GTnc (2): PSCFBP2116_03228 [SPD82739.1]; PSCFBP2116_02737 [SPD82251.1]
PL1 (1): PSCFBP2116_04225 [SPD83721.1]
PL3 (1): PSCFBP2116_01410 [SPD80946.1]
PL5 (1): PSCFBP2116_01254 (AlgL) [SPD80790.1]
PL7 (2): PSCFBP2116_03644 [SPD83148.1]; PSCFBP2116_00601 [SPD80156.1]
PL8 (2): PSCFBP2116_04140 (fragment) [SPD83636.1]; PSCFBP2116_04139 (fragment) [SPD83635.1]
PL9 (1): PSCFBP2116_01013 [SPD80551.1]
CE4 (1): PSCFBP2116_01932 (Cda1) [SPD81454.1]
CE11 (1): PSCFBP2116_04491 (LpxC) [SPD83986.1]
AA10 (1): PSCFBP2116_03029 (fragment) [SPD82542.1]
CBM48+GH13 (3): PSCFBP2116_03223 (GlgX) [SPD82734.1]; PSCFBP2116_03219 [SPD82730.1]; PSCFBP2116_02788 (GlgB) [SPD82302.1]
CBM50 (3): PSCFBP2116_00024 [SPD79580.1]; PSCFBP2116_00664 [SPD80219.1]; PSCFBP2116_01601 [SPD81136.1]